Valine, leucine and isoleucine degradation in Chryseobacterium indologenes AA5
Subsystem of EMBL GEMs Chryseobacterium indologenes AA5, a genome-scale metabolic model of Chryseobacterium indologenes AA5. It holds 5 reactions and 2 genes.
The model file names no subsystems; reactions are grouped by the subsystem or pathway that their identifiers have in BiGG, VMH, KEGG or MetaCyc, so a group may be only a fragment of its pathway.

- H2O + 2-Methylprop-2-enoyl-CoA → (S)-3-Hydroxyisobutyryl-CoA in the cytosol. 3-hydroxyacyl-CoA dehydratase (3-hydroxyisobutyryl-CoA) (mitochondria) (EC 4.2.1.17), no gene assigned.
- H2O + Trans-2-Methylbut-2-enoyl-CoA ⇌ (S)-3-Hydroxy-2-methylbutyryl-CoA in the cytosol. 2 Methylprop 2 enoyl CoA  2 Methylbut 2 enoyl CoA (EC 4.2.1.17), no gene assigned.
- Nicotinamide adenine dinucleotide + (S)-3-Hydroxy-2-methylbutyryl-CoA ⇌ H+ + Nicotinamide adenine dinucleotide - reduced + 2-Methyl-3-acetoacetyl-CoA in the cytosol. 3 hydroxyacyl CoA dehydrogenase  2 Methylacetoacetyl CoA (EC 1.1.1.35), encoded by WP_079241528.1.
- Coenzyme A + 2-Methyl-3-acetoacetyl-CoA → Acetyl-CoA + Propanoyl-CoA in the cytosol. 2-Methylacetyl-CoA thiolase (EC 2.3.1.9), encoded by WP_079241526.1.
- (S)-3-Methyl-2-oxopentanoate + Coenzyme A + Nicotinamide adenine dinucleotide → CO2 + Nicotinamide adenine dinucleotide - reduced + 2-Methylbutanoyl-CoA in the cytosol. 2-oxoisovalerate dehydrogenase (acylating; 3-methyl-2-oxopentanoate) (EC 1.2.1.25), no gene assigned.